# D-Amino acid metabolism - Rathayibacter oskolensis
KEGG pathway roe00470
Organism: Rathayibacter oskolensis (Prokaryotes > Bacteria > Actinomycetota > Rathayibacter)
Genes are placed on KEGG's reference pathway by orthology. The organism may not use every step.
Class: Metabolism > Metabolism of other amino acids

[Reactions]
D-Glutamine => D-Glutamate. D-Glutamine + H2O <=> D-Glutamate + Ammonia (R01579, EC 3.5.1.2). Catalysed by glutaminase: glsA (Q0F99_05695); phosphoribosylformylglycinamidine synthase subunit PurQ / glutaminase: purQ (Q0F99_09095).
LL-2,6-Diaminoheptanedioate <=> meso-2,6-Diaminoheptanedioate (R02735, EC 5.1.1.7). Catalysed by diaminopimelate epimerase: dapF (Q0F99_15700).
